S-adenosyl-L-methionine biosynthesis in Paraburkholderia tuberum

Class: Amino-acid biosynthesis. Proteins placed by automatic annotation (unreviewed entries).

Sub-pathway: S-adenosyl-L-methionine from L-methionine
Step 1 of 1: methionine adenosyltransferase (EC 2.5.1.6). Genes: metK (SAMN05445850_1371, A0A1H1CST0)
  L-methionine + ATP + H2O = S-adenosyl-L-methionine + phosphate + diphosphate [RHEA:21080]
